Riboflavin/FAD biosynthesis in Sinirhodobacter HNIBRBA609

Genome GCF_027594485.1 (Alphaproteobacteria); 7 of 12 orthologous groups present.

- ribA, GTP cyclohydrolase II (COG0807; EC 3.5.4.25): O5O51_RS11895 (WP_263846854.1, 377 aa), O5O51_RS14795 (WP_301654179.1, 359 aa)
  GTP + 4 H2O = 2,5-diamino-6-hydroxy-4-(5-phosphoribosylamino)-pyrimidine + formate + 2 phosphate + 3 H(+)
- RibD1, Diaminohydroxyphosphoribosylaminopyrimidine deaminase (COG0117; EC 3.5.4.26): O5O51_RS11920 (WP_301653898.1, 363 aa)
  2,5-diamino-6-hydroxy-4-(5-phosphoribosylamino)-pyrimidine + H2O + H(+) = 5-amino-6-(5-phospho-D-ribosylamino)uracil + NH4(+)
- RibD2, 5-amino-6-(5-phosphoribosylamino)uracil reductase (COG1985; EC 1.1.1.193): O5O51_RS11920 (WP_301653898.1, 363 aa)
  5-amino-6-(5-phospho-D-ribitylamino)uracil + NADP(+) = 5-amino-6-(5-phospho-D-ribosylamino)uracil + NADPH + H(+)
- RibB, 3,4-dihydroxy-2-butanone 4-phosphate synthase (COG0108; EC 4.1.99.12): O5O51_RS11895 (WP_263846854.1, 377 aa)
  D-ribulose 5-phosphate = (2S)-2-hydroxy-3-oxobutyl phosphate + formate + H(+)
- RibE, 6,7-dimethyl-8-ribityllumazine synthase (COG0054; EC 2.5.1.78): O5O51_RS11890 (WP_218628581.1, 183 aa)
  (2S)-2-hydroxy-3-oxobutyl phosphate + 5-amino-6-(D-ribitylamino)uracil = 6,7-dimethyl-8-(1-D-ribityl)lumazine + phosphate + 2 H2O + H(+)
- RibC, Riboflavin synthase (COG0307; EC 2.5.1.9): O5O51_RS11900 (WP_260012272.1, 196 aa)
  2 6,7-dimethyl-8-(1-D-ribityl)lumazine + H(+) = 5-amino-6-(D-ribitylamino)uracil + riboflavin
- RibF1, FAD synthase (COG0196; EC 2.7.7.2): O5O51_RS09560 (WP_301653629.1, 307 aa)
  FMN + ATP + H(+) = FAD + diphosphate
Not found in this genome: gch3 (COG2429), ArfB (COG1402), RibCA (COG1731), RifK (COG1339), RibL (COG0615)
